Organism: Frigoriglobus tundricola. Proteins placed by automatic annotation (unreviewed entries).

Member. Genes: FTUN_2497 (A0A6M5YP12)
  C-terminal L-cysteinyl-[HypE protein] + carbamoyl phosphate + ATP + H2O = C-terminal S-carboxamide-L-cysteinyl-[HypE protein] + AMP + phosphate + diphosphate + H(+) [RHEA:55636]

Pathway: [NiFe] hydrogenase maturation (protein modification) in Frigoriglobus tundricola.
